Lipoprotein biosynthesis (N-acyl transfer) in Rhabdonatronobacter sediminivivens

Class: Protein modification. Proteins placed by automatic annotation (unreviewed entries).

Member: apolipoprotein N-acyltransferase (EC 2.3.1.269). Genes: lnt (HUK65_05400, A0A7Z0HY27)
  N-terminal S-1,2-diacyl-sn-glyceryl-L-cysteinyl-[lipoprotein] + a glycerophospholipid = N-acyl-S-1,2-diacyl-sn-glyceryl-L-cysteinyl-[lipoprotein] + a 2-acyl-sn-glycero-3-phospholipid + H(+) [RHEA:48228]
